Oxidative phosphorylation in Microlunatus sagamiharensis

Class: Energy metabolism. Proteins placed by automatic annotation (unreviewed entries).

Member: cytochrome-c oxidase (EC 7.1.1.9). Genes: SAMN04488544_0053 (A0A1H2LFL9), SAMN04488544_2592 (A0A1H2MS26)
  4 Fe(II)-[cytochrome c] + O2 + 8 H(+)(in) = 4 Fe(III)-[cytochrome c] + 2 H2O + 4 H(+)(out) [RHEA:11436]
